One subsystem of Lelliottia_amnigena_S28_bc28_testmultiplegenomes (TheMEMOLab/SalmonMicrobialGenomeAtlas_SMGA), a genome-scale metabolic model of Lelliottia amnigena: 10 reactions and 24 genes.
The model file names no subsystems; reactions are grouped by the subsystem or pathway that their identifiers have in BiGG, VMH, KEGG or MetaCyc, so a group may be only a fragment of its pathway.

1. hydrogen peroxide hydrogen peroxide oxidoreductase, EC 1.11.1.21, 1.11.1.6
   2 H2O + O2 -> 2 Hydrogen peroxide  (cytosol)
   Genes: Lelliottia_amnigena_S28_bc28__testmultiplegenomes.RAST.CDS.2441 or Lelliottia_amnigena_S28_bc28__testmultiplegenomes.RAST.CDS.497

2. 4 hydroxy 2 oxoglutarate glyoxylate lyase pyruvate forming, EC 4.1.3.16, 4.1.3.42
   4 Hydroxy 2 oxoglutarate <-> Pyruvate + Glyoxylate  (cytosol)
   Genes: Lelliottia_amnigena_S28_bc28__testmultiplegenomes.RAST.CDS.4286 and Lelliottia_amnigena_S28_bc28__testmultiplegenomes.RAST.CDS.4286

3. Glycolate NAD plus oxidoreductase, EC 1.1.1.26, 1.1.1.29, 1.1.99.14
   H+ + NADH + Glyoxylate -> NAD+ + Glycolate  (cytosol)
   Genes: Lelliottia_amnigena_S28_bc28__testmultiplegenomes.RAST.CDS.687

4. isocitrate glyoxylate lyase succinate forming, EC 4.1.3.1
   Isocitrate -> Succinate + Glyoxylate  (cytosol)
   Genes: Lelliottia_amnigena_S28_bc28__testmultiplegenomes.RAST.CDS.2044

5. 10 Formyltetrahydrofolate amidohydrolase, EC 3.5.1.10
   H2O + 10-Formyltetrahydrofolate -> H+ + Formate + 5,6,7,8-Tetrahydrofolate  (cytosol)
   Genes: Lelliottia_amnigena_S28_bc28__testmultiplegenomes.RAST.CDS.4403 or Lelliottia_amnigena_S28_bc28__testmultiplegenomes.RAST.CDS.4402

6. Formate NAD plus oxidoreductase, EC 1.17.1.9, 1.2.1.2
   NAD+ + Formate -> CO2 + NADH  (cytosol)
   Genes: (Lelliottia_amnigena_S28_bc28__testmultiplegenomes.RAST.CDS.4688 or Lelliottia_amnigena_S28_bc28__testmultiplegenomes.RAST.CDS.433) or Lelliottia_amnigena_S28_bc28__testmultiplegenomes.RAST.CDS.2381 or (Lelliottia_amnigena_S28_bc28__testmultiplegenomes.RAST.CDS.4685 or Lelliottia_amnigena_S28_bc28__testmultiplegenomes.RAST.CDS.4686) or Lelliottia_amnigena_S28_bc28__testmultiplegenomes.RAST.CDS.4365 or (Lelliottia_amnigena_S28_bc28__testmultiplegenomes.RAST.CDS.435 or Lelliottia_amnigena_S28_bc28__testmultiplegenomes.RAST.CDS.2384 or Lelliottia_amnigena_S28_bc28__testmultiplegenomes.RAST.CDS.436 or Lelliottia_amnigena_S28_bc28__testmultiplegenomes.RAST.CDS.2383) or (Lelliottia_amnigena_S28_bc28__testmultiplegenomes.RAST.CDS.434 or Lelliottia_amnigena_S28_bc28__testmultiplegenomes.RAST.CDS.4687) or Lelliottia_amnigena_S28_bc28__testmultiplegenomes.RAST.CDS.2382

7. glycolaldehyde NAD plus oxidoreductase, EC 1.2.1.21
   H2O + NAD+ + Glycolaldehyde -> 2 H+ + NADH + Glycolate  (cytosol)
   Genes: Lelliottia_amnigena_S28_bc28__testmultiplegenomes.RAST.CDS.111 or Lelliottia_amnigena_S28_bc28__testmultiplegenomes.RAST.CDS.110

8. 2 Phosphoglycolate phosphohydrolase, EC 3.1.3.18
   H2O + 2-Phosphoglycolate -> Phosphate + Glycolate  (cytosol)
   Genes: Lelliottia_amnigena_S28_bc28__testmultiplegenomes.RAST.CDS.2709

9. Glycerate NAD plus oxidoreductase, EC 1.1.1.60
   NAD+ + glyc_R <-> H+ + NADH + 2-Hydroxy-3-oxopropanoate  (cytosol)
   Genes: Lelliottia_amnigena_S28_bc28__testmultiplegenomes.RAST.CDS.2960

10. Glycerate NADP plus oxidoreductase, EC 1.1.1.60
   NADP+ + glyc_R <-> H+ + NADPH + 2-Hydroxy-3-oxopropanoate  (cytosol)
   Genes: Lelliottia_amnigena_S28_bc28__testmultiplegenomes.RAST.CDS.2960

Genes: Lelliottia_amnigena_S28_bc28__testmultiplegenomes.RAST.CDS.2441, Lelliottia_amnigena_S28_bc28__testmultiplegenomes.RAST.CDS.497, Lelliottia_amnigena_S28_bc28__testmultiplegenomes.RAST.CDS.4286, Lelliottia_amnigena_S28_bc28__testmultiplegenomes.RAST.CDS.2044, Lelliottia_amnigena_S28_bc28__testmultiplegenomes.RAST.CDS.4688, Lelliottia_amnigena_S28_bc28__testmultiplegenomes.RAST.CDS.433, Lelliottia_amnigena_S28_bc28__testmultiplegenomes.RAST.CDS.2381, Lelliottia_amnigena_S28_bc28__testmultiplegenomes.RAST.CDS.4685, Lelliottia_amnigena_S28_bc28__testmultiplegenomes.RAST.CDS.4686, Lelliottia_amnigena_S28_bc28__testmultiplegenomes.RAST.CDS.4365, Lelliottia_amnigena_S28_bc28__testmultiplegenomes.RAST.CDS.435, Lelliottia_amnigena_S28_bc28__testmultiplegenomes.RAST.CDS.2384, Lelliottia_amnigena_S28_bc28__testmultiplegenomes.RAST.CDS.436, Lelliottia_amnigena_S28_bc28__testmultiplegenomes.RAST.CDS.2383, Lelliottia_amnigena_S28_bc28__testmultiplegenomes.RAST.CDS.434, Lelliottia_amnigena_S28_bc28__testmultiplegenomes.RAST.CDS.4687, Lelliottia_amnigena_S28_bc28__testmultiplegenomes.RAST.CDS.2382, Lelliottia_amnigena_S28_bc28__testmultiplegenomes.RAST.CDS.687, Lelliottia_amnigena_S28_bc28__testmultiplegenomes.RAST.CDS.4403, Lelliottia_amnigena_S28_bc28__testmultiplegenomes.RAST.CDS.4402, Lelliottia_amnigena_S28_bc28__testmultiplegenomes.RAST.CDS.111, Lelliottia_amnigena_S28_bc28__testmultiplegenomes.RAST.CDS.110, Lelliottia_amnigena_S28_bc28__testmultiplegenomes.RAST.CDS.2709, Lelliottia_amnigena_S28_bc28__testmultiplegenomes.RAST.CDS.2960

Subsystem: Glyoxylate and dicarboxylate metabolism